A KEGG organism pathway
Organism: Brevibacterium sp. CS2 (Prokaryotes > Bacteria > Actinomycetota > Brevibacterium)
The steps and any description are KEGG's general ones. This genome's genes are matched to them by orthology.

Reactions
Benzoyl phosphate => Benzoate. Benzoyl phosphate + H2O <=> Benzoate + Orthophosphate (R01421, EC 3.6.1.7). Catalysed by acylphosphatase: FDF13_08765.
Crotonoyl-CoA => (S)-3-Hydroxybutanoyl-CoA. (S)-3-Hydroxybutanoyl-CoA <=> Crotonoyl-CoA + H2O (R03026, EC 4.2.1.17). Catalysed by enoyl-CoA hydratase: FDF13_07580.
Benzonitrile => Benzoate. Benzonitrile + 2 H2O <=> Benzoate + Ammonia (R05591, EC 3.5.5.1). Catalysed by nitrilase: FDF13_13580.
Benzamide => Benzoate. Benzamide + H2O <=> Benzoate + Ammonia (R05590, EC 3.5.1.4). Catalysed by amidase: FDF13_01680, FDF13_10080.

Compounds on the reference map, across all species
Catechol; Anthranilate; Phenol; 4-Hydroxybenzoate; Benzoate; 2,3-Dihydroxybenzoate; 3,4-Dihydroxybenzoate; Benzaldehyde; Aniline; p-Benzoquinone; Benzoyl-CoA; Hydroquinone; 4-Aminobenzoate; 3-Hydroxyanthranilate; 4-Hydroxybenzaldehyde; 4-Hydroxy-3-methoxy-benzaldehyde; 4-Nitrophenol; Crotonoyl-CoA; 1,2,3-Trihydroxybenzene; (S)-3-Hydroxybutanoyl-CoA; Gallate; o-Methoxyphenol; (R)-Mandelate; (S)-Mandelate; 2-Aminophenol; alpha-Oxo-benzeneacetic acid; Phloroglucinol; 2-Maleylacetate; 4-Nitrocatechol; Anthraniloyl-CoA; 4-Hydroxyaniline; Hydroxylaminobenzene; Phenolic phosphate; Benzene-1,2,4-triol; 4-Hydroxybenzoyl-CoA; (S)-4-Hydroxymandelate; 4-Nitrophenyl phosphate; 4-Hydroxyphenylglyoxylate; 2-Pyrone-4,6-dicarboxylate; 2-Aminomuconate semialdehyde; (1E)-4-Oxobut-1-ene-1,2,4-tricarboxylate; 4-Carboxy-2-hydroxymuconate semialdehyde; 2-Amino-5-oxocyclohex-1-enecarbonyl-CoA; 3-O-Methylgallate; Benzoyl phosphate; Vanillyl alcohol; 4-Aminobenzenesulfonate; Terephthalate; Parathion; Aminoparathion; Paraoxon; Diethylthiophosphoric acid; Diethylphosphoric acid; Vanillate; 4-Carboxy-4'-sulfoazobenzene; 4-Sulfocatechol; 3-Sulfomuconate; 4-Sulfolactone; Dihydrophloroglucinol; Nitrobenzene; Nitrosobenzene; 2-Hydroxy-1,4-benzoquinone; (R)-Mandelamide; 1,4-Cyclohexanedione; Benzonitrile; Benzamide; Syringic acid; 3-Nitrophenol; 3-Hydroxyaminophenol; Aminohydroquinone; Phenylboronic acid; o-Nitrobenzoate; o-Hydroxylaminobenzoate; Cyclopropanecarboxylate; Cyclopropanecarboxyl-CoA; 3-Hydroxy-5-oxohexanoate; 3-Hydroxy-5-oxohexanoyl-CoA; Thiobenzamide; Thiobenzamide S-oxide; Thiobenzamide S,S-dioxide; 5-Carboxyvanillic acid; 4-Carboxy-2-hydroxy-6-methoxy-6-oxohexa-2,4-dienoate; 5,5'-Dehydrodivanillate; 2,2',3-Trihydroxy-3'-methoxy-5,5'-dicarboxybiphenyl; 4-[2-(5-Carboxy-2-hydroxy-3-methoxyphenyl)-2-oxoethylidene]-2-hydroxy-2-pentenedioate; 4-Aminocatechol; 4-Nitrobenzoate; 4-Hydroxylaminobenzoate

This pathway is Aminobenzoate degradation - Brevibacterium sp. CS2.
KEGG pathway bri00627
Class: Metabolism > Xenobiotics biodegradation and metabolism

Related pathways
Benzoate degradation; Tryptophan metabolism
